Lysine biosynthesis in unclassified Clostridiales 5 (metagenomic species pangenome msp_0912)
Subsystem of Gut microbiome atlas model msp_0912, a genome-scale metabolic model of unclassified Clostridiales 5 (metagenomic species pangenome msp_0912). It holds 14 reactions.
The model file names no subsystems; reactions are grouped by the subsystem or pathway that their identifiers have in BiGG, VMH, KEGG or MetaCyc, so a group may be only a fragment of its pathway.

reaction | equation | compartment | EC | gene rule | PMID
N6-Acetyl-LL-2,6-diaminoheptanedioate amidohydrolase | H2O + N-acetyl-LL-2,6-diaminopimelate → Acetate + LL-2,6-Diaminopimelate | cytosol | 3.5.1.47 | - | -
N-Succinyl-LL-2,6-diaminoheptanedioate amidohydrolase | H2O + N-Succinyl-L-2,6-diaminopimelate ⇌ Succinate + LL-2,6-Diaminopimelate | cytosol | 3.5.1.18 | - | -
LL-2,6-Diaminoheptanedioate 2-epimerase | LL-2,6-Diaminopimelate ⇌ meso-2,6-Diaminopimelate | cytosol | 5.1.1.7 | - | -
meso-2,6-Diaminoheptanedioate carboxy-lyase | H+ + meso-2,6-Diaminopimelate → CO2 + L-Lysine | cytosol | 4.1.1.20 | - | -
N6-(L-1,3-Dicarboxypropyl)-L-lysine:NAD+ oxidoreductase | NADH + 2-Oxoglutarate + L-Lysine + H+ → H2O + NAD + Saccharopine | cytosol | 1.5.1.7 | - | -
UDP-N-acetylmuramoyl-L-alanyl-D-glutamate:meso-2,6- | ATP + meso-2,6-Diaminopimelate + UDP-N-acetylmuramoyl-L-alanyl-D-glutamate → ADP + Phosphate + H+ + UDP-N-acetylmuramoyl-L-alanyl-D-gamma-glutamyl-meso-2-6-diaminopimelate | cytosol | 6.3.2.13 | - | -
UDP-N-acetylmuramoyl-L-alanyl-D-glutamyl-meso-2,6- | ATP + Ala-Ala + UDP-N-acetylmuramoyl-L-alanyl-D-gamma-glutamyl-meso-2-6-diaminopimelate → ADP + Phosphate + H+ + UDP-N-acetylmuramoyl-L-alanyl-D-glutamyl-6-carboxy-L-lysyl-D-alanyl- D-alanine | cytosol | 6.3.2.10, 6.3.2.15 | - | -
LL-2,6-diaminoheptanedioate:2-oxoglutarate aminotransferase | 2-Oxoglutarate + LL-2,6-Diaminopimelate → H2O + L-Glutamate + H+ + tetrahydrodipicolinate | cytosol | 2.6.1.83 | - | -
Acetyl-L,L-diaminopimelate aminotransferase | 2-Oxoglutarate + N-acetyl-LL-2,6-diaminopimelate ⇌ L-Glutamate + L-2-Acetamido-6-oxopimelate | cytosol | 2.6.1.- | - | -
N-Succinyl-L-2,6-diaminoheptanedioate:2-ocoglytarate | 2-Oxoglutarate + N-Succinyl-L-2,6-diaminopimelate ⇌ L-Glutamate + N-Succinyl-L-2-amino-6-oxopimelate | cytosol | 2.6.1.17 | - | -
Succinyl-CoA:2,3,4,5-tetrahydropyridine-2,6-dicarboxylate | CoA + N-Succinyl-L-2-amino-6-oxopimelate → H2O + Succinyl-CoA + tetrahydrodipicolinate | cytosol | 2.3.1.117 | - | -
2,3,4,5-Tetrahydrodipicolinate:NAD+ oxidoreductase | NAD + tetrahydrodipicolinate ⇌ NADH + H+ + Dihydrodipicolinate | cytosol | 1.3.1.26 | - | -
2,3,4,5-Tetrahydrodipicolinate:NADP+ oxidoreductase | NADP + tetrahydrodipicolinate ⇌ NADPH + H+ + Dihydrodipicolinate | cytosol | 1.3.1.26 | - | -
Acetyl-CoA:L-2,3,4,5-tetrahydrodipicolinate N2-acetyltransferase | H2O + Acetyl-CoA + tetrahydrodipicolinate ⇌ CoA + L-2-Acetamido-6-oxopimelate | cytosol | 2.3.1.89 | - | -